Aromatic amino acid biosynthesis in Desulfosarcina alkanivorans PL12

Genome GCF_009688945.1 (Thermodesulfobacteriota); 19 of 23 orthologous groups present.

- AroGA, 3-deoxy-D-arabino-heptulosonate 7-phosphate (DAHP) synthase (COG2876; EC 2.5.1.54): DSCA_RS03910 (WP_155315188.1, 339 aa)
- AroG1, 3-deoxy-D-arabino-heptulosonate 7-phosphate (DAHP) synthase (COG0722; EC 2.5.1.54): DSCA_RS05310 (WP_155315436.1, 358 aa), DSCA_RS21965 (WP_155318478.1, 363 aa)
- AroB, 3-dehydroquinate synthetase (COG0337; EC 4.2.3.4): DSCA_RS14030 (WP_155317016.1, 387 aa), DSCA_RS28985 (WP_155319757.1, 344 aa)
- AroQ, 3-dehydroquinate dehydratase (COG0757; EC 4.2.1.10): DSCA_RS06835 (WP_269434708.1, 151 aa)
- AroE, Shikimate 5-dehydrogenase (COG0169; EC 1.1.1.25): DSCA_RS17340 (WP_167527835.1, 280 aa), DSCA_RS20220 (WP_155318148.1, 286 aa)
- AroK, Shikimate kinase (COG0703; EC 2.7.1.71): DSCA_RS17330 (WP_155317617.1, 176 aa), DSCA_RS23700 (WP_231716263.1, 165 aa)
- AroA, 5-enolpyruvylshikimate-3-phosphate synthase (COG0128; EC 2.5.1.19): DSCA_RS17335 (WP_155317618.1, 420 aa)
- AroC, Chorismate synthase (COG0082; EC 4.2.3.5): DSCA_RS17325 (WP_155317616.1, 360 aa)
- PheA, Chorismate mutase (COG1605; EC 5.4.99.5): DSCA_RS17345 (WP_231716205.1, 370 aa)
- PheA2, Prephenate dehydratase (COG0077; EC 4.2.1.51): DSCA_RS17310 (WP_155317614.1, 275 aa), DSCA_RS17345 (WP_231716205.1, 370 aa)
- TyrA, Prephenate dehydrogenase (COG0287; EC 1.3.1.12): DSCA_RS17315 (WP_155317615.1, 242 aa)
- TrpE, Anthranilate/para-aminobenzoate synthases component I (COG0147): DSCA_RS20460 (WP_231716229.1, 752 aa), DSCA_RS27300 (WP_155319453.1, 502 aa)
- PabA, Anthranilate/para-aminobenzoate synthase component II (glutamine amidotransferase) (COG0512): DSCA_RS20455 (WP_155318193.1, 226 aa), DSCA_RS27305 (WP_155319454.1, 190 aa)
- TrpD, Anthranilate phosphoribosyltransferase glycosyltransferase domain (COG0547; EC 2.4.2.18): DSCA_RS27310 (WP_155319455.1, 338 aa)
- TrpF, Phosphoribosylanthranilate isomerase (COG0135; EC 5.3.1.24): DSCA_RS03600 (WP_167527585.1, 255 aa), DSCA_RS27320 (WP_231716298.1, 246 aa)
- TrpC, Indole-3-glycerol phosphate synthase (COG0134; EC 4.1.1.48): DSCA_RS27315 (WP_155319456.1, 268 aa)
- TrpA, Tryptophan synthase alpha chain (COG0159; EC 4.2.1.20): DSCA_RS26625 (WP_155319327.1, 255 aa)
- TrpB, Tryptophan synthase beta chain (COG0133; EC 4.2.1.20): DSCA_RS26620 (WP_155319326.1, 408 aa)
- TrpB2, Predicted alternative tryptophan synthase beta-subunit (paralog of TrpB) (COG1350; EC 4.2.1.20): DSCA_RS22150 (WP_155318513.1, 458 aa)
Not found in this genome: AroG2 (COG3200), AroD (COG0710), AroK2 (COG1685), AroH (COG4401)
